# Biosynthesis of unsaturated fatty acids - Oceanisphaera profunda
KEGG pathway opf01040
Organism: Oceanisphaera profunda (Prokaryotes > Bacteria > other Gammaproteobacteria > Oceanisphaera)
Projected from a reference pathway through KEGG orthologs, so not all of it need apply to this organism.
Class: Metabolism > Lipid metabolism

Reactions:
- Palmitoyl-CoA => Hexadecanoic acid. Palmitoyl-CoA + H2O <=> CoA + Hexadecanoic acid (R01274, EC 3.1.2.2, 3.1.2.20, 3.1.2.-). Catalysed by acyl-CoA thioesterase I: CBP31_11505; acyl-CoA thioesterase II: CBP31_03500; acyl-CoA thioesterase: CBP31_12955.
